GDP-alpha-D-mannose biosynthesis in Luteimonas marina

Class: Nucleotide-sugar biosynthesis. Proteins placed by automatic annotation (unreviewed entries).

Sub-pathway: GDP-alpha-D-mannose from alpha-D-mannose 1-phosphate (GTP route)
Step 1 of 1: mannose-1-phosphate guanylyltransferase (EC 2.7.7.13). Genes: FQY83_12065 (A0A5C5TZA4)
  alpha-D-mannose 1-phosphate + GTP + H(+) = GDP-alpha-D-mannose + diphosphate [RHEA:15229]
